# Fatty acid elongation - Acropora digitifera (stony coral)
KEGG pathway adf00062
Organism: Acropora digitifera (stony coral) (Eukaryotes > Animals > other Eumetazoa > Cnidarians)
Projected from a reference pathway through KEGG orthologs, so not all of it need apply to this organism.
Class: Metabolism > Lipid metabolism

Fatty acid elongation in mitochondria (module M00085, complete in this genome):
Step 1: Acyl-CoA + Acetyl-CoA => 3-Oxoacyl-CoA. Acyl-CoA + Acetyl-CoA <=> CoA + 3-Oxoacyl-CoA (R00391, EC 2.3.1.16). Catalysed by acetyl-CoA acyltransferase 2: 107333787; acetyl-CoA acyltransferase: 107336005.
Step 2: 3-Oxoacyl-CoA <=> (3S)-3-Hydroxyacyl-CoA. (3S)-3-Hydroxyacyl-CoA + NAD+ <=> 3-Oxoacyl-CoA + NADH + H+ (R01778, EC 1.1.1.211, 1.1.1.35). Catalysed by 3-hydroxyacyl-CoA dehydrogenase: 107338199; enoyl-CoA hydratase / long-chain 3-hydroxyacyl-CoA dehydrogenase: 107334024.
Step 3: (3S)-3-Hydroxyacyl-CoA <=> trans-2,3-Dehydroacyl-CoA. (3S)-3-Hydroxyacyl-CoA <=> trans-2,3-Dehydroacyl-CoA + H2O (R02685, EC 4.2.1.17). Catalysed by enoyl-CoA hydratase: 107354050, 107354051; enoyl-CoA hydratase / long-chain 3-hydroxyacyl-CoA dehydrogenase: 107334024.
Step 4: trans-2,3-Dehydroacyl-CoA => Acyl-CoA. Acyl-CoA + NADP+ <=> trans-2,3-Dehydroacyl-CoA + NADPH + H+ (R07162, EC 1.3.1.38). Catalysed by mitochondrial enoyl-[acyl-carrier protein] reductase / trans-2-enoyl-CoA reductase: 107353905.
Step 5: From the substrate of step 1: Butanoyl-CoA + Acetyl-CoA => 3-Oxohexanoyl-CoA. Acetyl-CoA + Butanoyl-CoA <=> CoA + 3-Oxohexanoyl-CoA (R01177, EC 2.3.1.16). Catalysed by acetyl-CoA acyltransferase 2: 107333787; acetyl-CoA acyltransferase: 107336005.
Step 6: 3-Oxohexanoyl-CoA <=> (S)-Hydroxyhexanoyl-CoA. (S)-Hydroxyhexanoyl-CoA + NAD+ <=> 3-Oxohexanoyl-CoA + NADH + H+ (R04748, EC 1.1.1.211, 1.1.1.35). Catalysed by 3-hydroxyacyl-CoA dehydrogenase: 107338199; enoyl-CoA hydratase / long-chain 3-hydroxyacyl-CoA dehydrogenase: 107334024.
Step 7: (S)-Hydroxyhexanoyl-CoA <=> trans-Hex-2-enoyl-CoA. (S)-Hydroxyhexanoyl-CoA <=> trans-Hex-2-enoyl-CoA + H2O (R04749, EC 4.2.1.17). Catalysed by enoyl-CoA hydratase: 107354050, 107354051; enoyl-CoA hydratase / long-chain 3-hydroxyacyl-CoA dehydrogenase: 107334024.
Step 8: trans-Hex-2-enoyl-CoA => Hexanoyl-CoA. trans-Hex-2-enoyl-CoA + NADPH + H+ <=> Hexanoyl-CoA + NADP+ (R06985, EC 1.3.1.38). Catalysed by mitochondrial enoyl-[acyl-carrier protein] reductase / trans-2-enoyl-CoA reductase: 107353905.
Step 9: Hexanoyl-CoA + Acetyl-CoA => 3-Oxooctanoyl-CoA. Hexanoyl-CoA + Acetyl-CoA <=> CoA + 3-Oxooctanoyl-CoA (R04747, EC 2.3.1.16). Catalysed by acetyl-CoA acyltransferase 2: 107333787; acetyl-CoA acyltransferase: 107336005.
Step 10: 3-Oxooctanoyl-CoA <=> (S)-3-Hydroxyoctanoyl-CoA. (S)-3-Hydroxyoctanoyl-CoA + NAD+ <=> 3-Oxooctanoyl-CoA + NADH + H+ (R04745, EC 1.1.1.211, 1.1.1.35). Catalysed by 3-hydroxyacyl-CoA dehydrogenase: 107338199; enoyl-CoA hydratase / long-chain 3-hydroxyacyl-CoA dehydrogenase: 107334024.
Step 11: (S)-3-Hydroxyoctanoyl-CoA <=> trans-Oct-2-enoyl-CoA. (S)-3-Hydroxyoctanoyl-CoA <=> trans-Oct-2-enoyl-CoA + H2O (R04746, EC 4.2.1.17). Catalysed by enoyl-CoA hydratase: 107354050, 107354051; enoyl-CoA hydratase / long-chain 3-hydroxyacyl-CoA dehydrogenase: 107334024.
Step 12: trans-Oct-2-enoyl-CoA => Octanoyl-CoA. Octanoyl-CoA + NADP+ <=> trans-Oct-2-enoyl-CoA + NADPH + H+ (R03776, EC 1.3.1.38). Catalysed by mitochondrial enoyl-[acyl-carrier protein] reductase / trans-2-enoyl-CoA reductase: 107353905.
Step 13: Octanoyl-CoA + Acetyl-CoA => 3-Oxodecanoyl-CoA. Octanoyl-CoA + Acetyl-CoA <=> CoA + 3-Oxodecanoyl-CoA (R03778, EC 2.3.1.16). Catalysed by acetyl-CoA acyltransferase 2: 107333787; acetyl-CoA acyltransferase: 107336005.
Step 14: 3-Oxodecanoyl-CoA <=> (S)-Hydroxydecanoyl-CoA. (S)-Hydroxydecanoyl-CoA + NAD+ <=> 3-Oxodecanoyl-CoA + NADH + H+ (R04743, EC 1.1.1.211, 1.1.1.35). Catalysed by 3-hydroxyacyl-CoA dehydrogenase: 107338199; enoyl-CoA hydratase / long-chain 3-hydroxyacyl-CoA dehydrogenase: 107334024.
Step 15: (S)-Hydroxydecanoyl-CoA <=> trans-Dec-2-enoyl-CoA. (S)-Hydroxydecanoyl-CoA <=> trans-Dec-2-enoyl-CoA + H2O (R04744, EC 4.2.1.17). Catalysed by enoyl-CoA hydratase: 107354050, 107354051; enoyl-CoA hydratase / long-chain 3-hydroxyacyl-CoA dehydrogenase: 107334024.
Step 16: trans-Dec-2-enoyl-CoA => Decanoyl-CoA. Decanoyl-CoA + NADP+ <=> trans-Dec-2-enoyl-CoA + NADPH + H+ (R04753, EC 1.3.1.38). Catalysed by mitochondrial enoyl-[acyl-carrier protein] reductase / trans-2-enoyl-CoA reductase: 107353905.
Step 17: Decanoyl-CoA + Acetyl-CoA => 3-Oxododecanoyl-CoA. Decanoyl-CoA + Acetyl-CoA <=> CoA + 3-Oxododecanoyl-CoA (R04742, EC 2.3.1.16). Catalysed by acetyl-CoA acyltransferase 2: 107333787; acetyl-CoA acyltransferase: 107336005.
Step 18: 3-Oxododecanoyl-CoA <=> (S)-3-Hydroxydodecanoyl-CoA. (S)-3-Hydroxydodecanoyl-CoA + NAD+ <=> 3-Oxododecanoyl-CoA + NADH + H+ (R04741, EC 1.1.1.211, 1.1.1.35). Catalysed by 3-hydroxyacyl-CoA dehydrogenase: 107338199; enoyl-CoA hydratase / long-chain 3-hydroxyacyl-CoA dehydrogenase: 107334024.
Step 19: (S)-3-Hydroxydodecanoyl-CoA <=> 2-trans-Dodecenoyl-CoA. (S)-3-Hydroxydodecanoyl-CoA <=> 2-trans-Dodecenoyl-CoA + H2O (R04170, EC 4.2.1.17). Catalysed by enoyl-CoA hydratase: 107354050, 107354051; enoyl-CoA hydratase / long-chain 3-hydroxyacyl-CoA dehydrogenase: 107334024.
Step 20: 2-trans-Dodecenoyl-CoA => Lauroyl-CoA. Lauroyl-CoA + NADP+ <=> 2-trans-Dodecenoyl-CoA + NADPH + H+ (R03856, EC 1.3.1.38). Catalysed by mitochondrial enoyl-[acyl-carrier protein] reductase / trans-2-enoyl-CoA reductase: 107353905.
Step 21: Lauroyl-CoA + Acetyl-CoA => 3-Oxotetradecanoyl-CoA. Lauroyl-CoA + Acetyl-CoA <=> CoA + 3-Oxotetradecanoyl-CoA (R03858, EC 2.3.1.16). Catalysed by acetyl-CoA acyltransferase 2: 107333787; acetyl-CoA acyltransferase: 107336005.
Step 22: 3-Oxotetradecanoyl-CoA <=> (S)-3-Hydroxytetradecanoyl-CoA. (S)-3-Hydroxytetradecanoyl-CoA + NAD+ <=> 3-Oxotetradecanoyl-CoA + NADH (R04739, EC 1.1.1.211, 1.1.1.35). Catalysed by 3-hydroxyacyl-CoA dehydrogenase: 107338199; enoyl-CoA hydratase / long-chain 3-hydroxyacyl-CoA dehydrogenase: 107334024.
Step 23: (S)-3-Hydroxytetradecanoyl-CoA <=> trans-Tetradec-2-enoyl-CoA. (S)-3-Hydroxytetradecanoyl-CoA <=> trans-Tetradec-2-enoyl-CoA + H2O (R04740, EC 4.2.1.17). Catalysed by enoyl-CoA hydratase: 107354050, 107354051; enoyl-CoA hydratase / long-chain 3-hydroxyacyl-CoA dehydrogenase: 107334024.
Step 24: trans-Tetradec-2-enoyl-CoA => Tetradecanoyl-CoA. Tetradecanoyl-CoA + NADP+ <=> trans-Tetradec-2-enoyl-CoA + NADPH + H+ (R03989, EC 1.3.1.38). Catalysed by mitochondrial enoyl-[acyl-carrier protein] reductase / trans-2-enoyl-CoA reductase: 107353905.
Step 25: Tetradecanoyl-CoA + Acetyl-CoA => 3-Oxopalmitoyl-CoA. Tetradecanoyl-CoA + Acetyl-CoA <=> CoA + 3-Oxopalmitoyl-CoA (R03991, EC 2.3.1.16). Catalysed by acetyl-CoA acyltransferase 2: 107333787; acetyl-CoA acyltransferase: 107336005.
Step 26: 3-Oxopalmitoyl-CoA <=> (S)-3-Hydroxyhexadecanoyl-CoA. (S)-3-Hydroxyhexadecanoyl-CoA + NAD+ <=> 3-Oxopalmitoyl-CoA + NADH + H+ (R04737, EC 1.1.1.211, 1.1.1.35). Catalysed by 3-hydroxyacyl-CoA dehydrogenase: 107338199; enoyl-CoA hydratase / long-chain 3-hydroxyacyl-CoA dehydrogenase: 107334024.
Step 27: (S)-3-Hydroxyhexadecanoyl-CoA <=> trans-Hexadec-2-enoyl-CoA. (S)-3-Hydroxyhexadecanoyl-CoA <=> trans-Hexadec-2-enoyl-CoA + H2O (R04738, EC 4.2.1.17). Catalysed by enoyl-CoA hydratase: 107354050, 107354051; enoyl-CoA hydratase / long-chain 3-hydroxyacyl-CoA dehydrogenase: 107334024.
Step 28: trans-Hexadec-2-enoyl-CoA => Palmitoyl-CoA. Palmitoyl-CoA + NADP+ <=> trans-Hexadec-2-enoyl-CoA + NADPH + H+ (R01278, EC 1.3.1.38). Catalysed by mitochondrial enoyl-[acyl-carrier protein] reductase / trans-2-enoyl-CoA reductase: 107353905.

Further reactions:
* Palmitoyl-CoA => Hexadecanoic acid. Palmitoyl-CoA + H2O <=> CoA + Hexadecanoic acid (R01274, EC 3.1.2.2, 3.1.2.22). Catalysed by palmitoyl-protein thioesterase: 107337792; acyl-coenzyme A thioesterase 7: 107327053.
* Malonyl-CoA + Very-long-chain acyl-CoA => Very-long-chain 3-oxoacyl-CoA. Very-long-chain acyl-CoA + Malonyl-CoA <=> Very-long-chain 3-oxoacyl-CoA + CO2 + CoA (R10825, EC 2.3.1.199). Catalysed by elongation of very long chain fatty acids protein 5: 107331549; elongation of very long chain fatty acids protein 4: 107331551, 107341379, 107341401, 107341402, 107341403, 107341404.
* Very-long-chain 3-oxoacyl-CoA => Very-long-chain (3R)-3-hydroxyacyl-CoA. Very-long-chain (3R)-3-hydroxyacyl-CoA + NADP+ <=> Very-long-chain 3-oxoacyl-CoA + NADPH + H+ (R10826, EC 1.1.1.330). Catalysed by 17beta-estradiol 17-dehydrogenase / very-long-chain 3-oxoacyl-CoA reductase: 107343948.
* Very-long-chain (3R)-3-hydroxyacyl-CoA => Very-long-chain trans-2,3-dehydroacyl-CoA. Very-long-chain (3R)-3-hydroxyacyl-CoA <=> Very-long-chain trans-2,3-dehydroacyl-CoA + H2O (R10827, EC 4.2.1.134). Catalysed by very-long-chain (3R)-3-hydroxyacyl-CoA dehydratase: 107346286, 107348530.
* Very-long-chain trans-2,3-dehydroacyl-CoA => Long-chain acyl-CoA. Very-long-chain acyl-CoA + NADP+ <=> Very-long-chain trans-2,3-dehydroacyl-CoA + NADPH + H+ (R10828, EC 1.3.1.93). Catalysed by very-long-chain enoyl-CoA reductase: 107357184.
* Long-chain acyl-CoA => Long-chain fatty acid. Long-chain acyl-CoA + H2O <=> Long-chain fatty acid + CoA (R09450, EC 3.1.2.2). Catalysed by acyl-coenzyme A thioesterase 7: 107327053; acyl-coenzyme A thioesterase MBLAC2: 107352911.

Modules complete in this genome:
* Fatty acid elongation in endoplasmic reticulum (M00415)
* Fatty acid elongation in mitochondria (M00085)
